Organism: Actinidia rufa. Proteins placed by automatic annotation (unreviewed entries).

Sub-pathway: NAD(+) from deamido-NAD(+) (L-Gln route)
Step 1 of 1: NAD(+) synthase (glutamine-hydrolyzing) (EC 6.3.5.1). Genes: Acr_10g0009030 (A0A7J0FA05)
  deamido-NAD(+) + L-glutamine + ATP + H2O = L-glutamate + AMP + diphosphate + NAD(+) + H(+) [RHEA:24384]

Sub-pathway: iminoaspartate from L-aspartate (oxidase route)
Step 1 of 1: L-aspartate oxidase (EC 1.4.3.16). Genes: Acr_00g0094250 (A0A7J0DYC5)
  L-aspartate + O2 = iminosuccinate + H2O2 [RHEA:25876]

Sub-pathway: nicotinate D-ribonucleotide from nicotinate
Step 1 of 1: nicotinate phosphoribosyltransferase (EC 6.3.4.21). Genes: Acr_00g0085470 (A0A7J0DW54), Acr_05g0001260 (A0A7J0ELJ1), Acr_09g0002470 (A0A7J0F5A3), Acr_09g0002450 (A0A7J0F6H2)
  5-phospho-alpha-D-ribose 1-diphosphate + nicotinate + ATP + H2O = nicotinate beta-D-ribonucleotide + ADP + phosphate + diphosphate [RHEA:36163]

Sub-pathway: quinolinate from iminoaspartate
Step 1 of 1: quinolinate synthase (EC 2.5.1.72). Genes: Acr_19g0007910 (A0A7J0GAN0)
  iminosuccinate + dihydroxyacetone phosphate = quinolinate + phosphate + 2 H2O + H(+) [RHEA:25888]

Sub-pathway: nicotinate D-ribonucleotide from quinolinate
Step 1 of 1: nicotinate-nucleotide diphosphorylase (carboxylating) (EC 2.4.2.19). Genes: Acr_00g0024270 (A0A7J0DDN5)
  nicotinate beta-D-ribonucleotide + CO2 + diphosphate = quinolinate + 5-phospho-alpha-D-ribose 1-diphosphate + 2 H(+) [RHEA:12733]

Not placed at a step:
Other members. Genes: Acr_23g0003810 (A0A7J0GME4)

Pathway: NAD(+) biosynthesis (cofactor biosynthesis) in Actinidia rufa.
